L-serine biosynthesis in Phaeodactylum tricornutum CCAP 1055/1

Class: Amino-acid biosynthesis. Proteins placed by automatic annotation (unreviewed entries).

Sub-pathway: L-serine from 3-phospho-D-glycerate
Step 1 of 3: phosphoglycerate dehydrogenase (EC 1.1.1.95). Genes: PHATRDRAFT_45592 (B7FY72), PHATRDRAFT_27166 (B7FY73)
  (2R)-3-phosphoglycerate + NAD(+) = 3-phosphooxypyruvate + NADH + H(+) [RHEA:12641]

Not placed at a step:
Other members. Genes: PSAT (PHATRDRAFT_42458, B7FRD6), PSP (PHATRDRAFT_19244, B7FV03)
